Cpeb4
Organism: Rattus norvegicus (translated from human by orthology)
Identifier: A0A0G2K3Y6

Regulation collected from pathway and interaction resources:
A0A0G2JSI8 regulates transcription of Cpeb4 [HTRIdb; PMID 20610535]
Foxp3 regulates transcription of Cpeb4 [HTRIdb; PMID 20554955]